Amino acids and related molecules in Geobacter lovleyi SZ
Subsystem of EMBL GEMs Geobacter lovleyi SZ, a genome-scale metabolic model of Geobacter lovleyi SZ. It holds 5 reactions and 4 genes.
The model file names no subsystems; reactions are grouped by the subsystem or pathway that their identifiers have in BiGG, VMH, KEGG or MetaCyc, so a group may be only a fragment of its pathway.

reaction | equation | compartment | EC | gene rule | PMID
Histidinol phosphate transaminase | L-Glutamate + 3-(Imidazol-4-yl)-2-oxopropyl phosphate => 2-Oxoglutarate + H+ + L-Histidinol phosphate | cytosol | 2.6.1.9 | WP_012470454.1 or WP_012471425.1 | -
L methionine R oxide reductase  trdrd | Reduced thioredoxin + L methionine R oxide => H2O + L-Methionine + Oxidized thioredoxin | cytosol | - | WP_041243313.1 | -
L methionine R oxide  H2O2 | Hydrogen peroxide + L-Methionine => H2O + L methionine R oxide | cytosol | - | WP_041243313.1 | -
L methionine S oxide reductase  H2O2 | Hydrogen peroxide + L-Methionine => H2O + L Methionine S oxide | cytosol | - | WP_083768667.1 | -
L methionine S oxide reductase  trdrd | Reduced thioredoxin + L Methionine S oxide => H2O + L-Methionine + Oxidized thioredoxin | cytosol | 1.8.4.13, 1.8.4.14 | WP_083768667.1 | -